L-leucine biosynthesis in Pseudomonas guineae

Class: Amino-acid biosynthesis. Proteins placed by automatic annotation (unreviewed entries).

Sub-pathway: L-leucine from 3-methyl-2-oxobutanoate
Step 1 of 4: 2-isopropylmalate synthase (EC 2.3.3.13). Genes: leuA (SAMN05216206_0580, A0A1I3DL31), leuA (SAMN05216206_3887, A0A1I3QBK9)
  3-methyl-2-oxobutanoate + acetyl-CoA + H2O = (2S)-2-isopropylmalate + CoA + H(+) [RHEA:21524]
Step 2 of 4: 3-isopropylmalate dehydratase (EC 4.2.1.33). Genes: leuC (SAMN05216206_2861, A0A1I3KL17), leuD (SAMN05216206_2860, A0A1I3KL21)
  (2R,3S)-3-isopropylmalate = (2S)-2-isopropylmalate [RHEA:32287]
Step 3 of 4: 3-isopropylmalate dehydrogenase (EC 1.1.1.85). Genes: leuB (SAMN05216206_2859, A0A1I3KKU1)
  (2R,3S)-3-isopropylmalate + NAD(+) = 4-methyl-2-oxopentanoate + CO2 + NADH [RHEA:32271]
Step 4 of 4: branched-chain-amino-acid transaminase (EC 2.6.1.42). Genes: ilvE (SAMN05216206_1057, A0A1I3EPA5)
  L-isoleucine + 2-oxoglutarate = (S)-3-methyl-2-oxopentanoate + L-glutamate [RHEA:24801]
  L-valine + 2-oxoglutarate = 3-methyl-2-oxobutanoate + L-glutamate [RHEA:24813]
  L-leucine + 2-oxoglutarate = 4-methyl-2-oxopentanoate + L-glutamate [RHEA:18321]
